L-threonine biosynthesis in Helicobacter fennelliae MRY12-0050

Class: Amino-acid biosynthesis. Proteins placed by automatic annotation (unreviewed entries).

Sub-pathway: L-threonine from L-aspartate
Step 1 of 5: aspartate kinase (EC 2.7.2.4). Genes: HFN_1486 (T1DUU2)
  L-aspartate + ATP = 4-phospho-L-aspartate + ADP [RHEA:23776]
Step 2 of 5: aspartate-semialdehyde dehydrogenase (EC 1.2.1.11). Genes: asd (HFN_0598, T1DUH6)
  L-aspartate 4-semialdehyde + phosphate + NADP(+) = 4-phospho-L-aspartate + NADPH + H(+) [RHEA:24284]
Step 3 of 5: homoserine dehydrogenase (EC 1.1.1.3). Genes: HFN_1056 (T1D3J8)
  L-homoserine + NADP(+) = L-aspartate 4-semialdehyde + NADPH + H(+) [RHEA:15761]
Step 4 of 5: homoserine kinase (EC 2.7.1.39). Genes: thrB (HFN_1266, T1DX79)
  L-homoserine + ATP = O-phospho-L-homoserine + ADP + H(+) [RHEA:13985]
Step 5 of 5: threonine synthase (EC 4.2.3.1). Genes: HFN_0958 (T1DWK7)
  O-phospho-L-homoserine + H2O = L-threonine + phosphate [RHEA:10840]
